Na+-translocating Fd:NADH oxidoreductase in Bacterioplanes sanyensis NV9

Genome GCF_002237535.1 (Gammaproteobacteria); 6 of 6 orthologous groups present.

- RnfA, Na+-translocating ferredoxin:NAD+ oxidoreductase RNF, RnfA subunit (COG4657; EC 7.2.1.2): CHH28_RS16265 (WP_094062118.1, 193 aa)
  2 reduced [2Fe-2S]-[ferredoxin] + Na(+)(in) + NAD(+) + H(+) = 2 oxidized [2Fe-2S]-[ferredoxin] + Na(+)(out) + NADH
- RnfB, Na+-translocating ferredoxin:NAD+ oxidoreductase RNF, RnfB subunit (COG2878; EC 7.2.1.2): CHH28_RS16270 (WP_233243870.1, 196 aa)
  2 reduced [2Fe-2S]-[ferredoxin] + Na(+)(in) + NAD(+) + H(+) = 2 oxidized [2Fe-2S]-[ferredoxin] + Na(+)(out) + NADH
- RnfC, Na+-translocating ferredoxin:NAD+ oxidoreductase  RNF, RnfC subunit (COG4656; EC 7.2.1.2): CHH28_RS16275 (WP_094061309.1, 749 aa)
  2 reduced [2Fe-2S]-[ferredoxin] + Na(+)(in) + NAD(+) + H(+) = 2 oxidized [2Fe-2S]-[ferredoxin] + Na(+)(out) + NADH
- RnfD, Na+-translocating ferredoxin:NAD+ oxidoreductase  RNF, RnfD subunit (COG4658; EC 7.2.1.2): CHH28_RS16280 (WP_094061310.1, 347 aa)
  2 reduced [2Fe-2S]-[ferredoxin] + Na(+)(in) + NAD(+) + H(+) = 2 oxidized [2Fe-2S]-[ferredoxin] + Na(+)(out) + NADH
- RnfE, Na+-translocating ferredoxin:NAD+ oxidoreductase  RNF, RnfE subunit (COG4660; EC 7.2.1.2): CHH28_RS16290 (WP_094061312.1, 237 aa)
  2 reduced [2Fe-2S]-[ferredoxin] + Na(+)(in) + NAD(+) + H(+) = 2 oxidized [2Fe-2S]-[ferredoxin] + Na(+)(out) + NADH
- RnfG, Na+-translocating ferredoxin:NAD+ oxidoreductase RNF, RnfG subunit (COG4659; EC 7.2.1.2): CHH28_RS16285 (WP_094061311.1, 221 aa)
  2 reduced [2Fe-2S]-[ferredoxin] + Na(+)(in) + NAD(+) + H(+) = 2 oxidized [2Fe-2S]-[ferredoxin] + Na(+)(out) + NADH
